A KEGG organism pathway
Organism: Ktedonobacteria bacterium brp13 (Prokaryotes > Bacteria > Chloroflexota > unclassified Ktedonobacteria)
The steps and any description are KEGG's general ones. This genome's genes are matched to them by orthology.

## Genes
- ccbrp13_21060: 3`-5` exonuclease [K02342; EC 2.7.7.7]
- ccbrp13_24020: DNA polymerase III subunit epsilon [K02342; EC 2.7.7.7]
- ccbrp13_64190: GIY-YIG nuclease family protein [K02342; EC 2.7.7.7]
- ccbrp13_44970: DNA-directed DNA polymerase [K02337; EC 2.7.7.7]
- ccbrp13_64460: DNA polymerase III subunit gamma/tau [K02343; EC 2.7.7.7]
- ccbrp13_27230: DNA polymerase III subunit delta' [K02341; EC 2.7.7.7]
- ccbrp13_52520: DNA polymerase III subunit delta [K02340; EC 2.7.7.7]
- dnaN (ccbrp13_20230): DNA polymerase III subunit beta [K02338; EC 2.7.7.7]
- ccbrp13_50050: DNA polymerase III subunit beta [K02338; EC 2.7.7.7]
- ccbrp13_56030: DNA polymerase III subunit beta [K02338; EC 2.7.7.7]
- ccbrp13_61020: DNA polymerase III subunit beta [K02338; EC 2.7.7.7]
- dnaB (ccbrp13_40820): replicative DNA helicase [K02314; EC 5.6.2.3]
- ccbrp13_45580: DNA primase [K02316; EC 2.7.7.101]
- ccbrp13_49590: single-stranded DNA-binding protein [K03111]
- ccbrp13_23660: ribonuclease HI [K03469; EC 3.1.26.4]
- rnhB (ccbrp13_39090): ribonuclease HII [K03470; EC 3.1.26.4]
- rnhC (ccbrp13_64160): ribonuclease HIII [K03471; EC 3.1.26.4]
- ccbrp13_27000: DNA polymerase I [K02335; EC 2.7.7.7]
- ligA (ccbrp13_58620): DNA ligase [K01972; EC 6.5.1.2]
- ccbrp13_38290: AAA family ATPase [K10742; EC 5.6.2.3, 3.1.-.-]

Name of this pathway: DNA replication - Ktedonobacteria bacterium brp13
KEGG pathway kbb03030
Class: Genetic Information Processing > Replication and repair

A complex network of interacting proteins and enzymes is required for DNA replication. Generally, DNA replication follows a multistep enzymatic pathway. At the DNA replication fork, a DNA helicase (DnaB or MCM complex) precedes the DNA synthetic machinery and unwinds the duplex parental DNA in cooperation with the SSB or RPA. On the leading strand, replication occurs continuously in a 5 to 3 direction, whereas on the lagging strand, DNA replication occurs discontinuously by synthesis and joining of short Okazaki fragments. In prokaryotes, the leading strand replication apparatus consists of a DNA polymerase (pol III core), a sliding clamp (beta), and a clamp loader (gamma delta complex). The DNA primase (DnaG) is needed to form RNA primers. Normally, during replication of the lagging-strand DNA template, an RNA primer is removed either by an RNase H or by the 5 to 3 exonuclease activity of DNA pol I, and the DNA ligase joins the Okazaki fragments. In eukaryotes, three DNA polymerases (alpha, delta, and epsilon) have been identified. DNA primase forms a permanent complex with DNA polymerase alpha. PCNA and RFC function as a clamp and a clamp loader. FEN 1 and RNase H1 remove the RNA from the Okazaki fragments and DNA ligase I joins the DNA.
